Transport in Streptomyces auratus AGR0001
Subsystem of EMBL GEMs Streptomyces auratus AGR0001, a genome-scale metabolic model of Streptomyces auratus AGR0001. It holds 90 reactions and 81 genes.
The model file names no subsystems; reactions are grouped by the subsystem or pathway that their identifiers have in BiGG, VMH, KEGG or MetaCyc, so a group may be only a fragment of its pathway.

- H+ [extracellular space] + 2 Hydroxymethyl phenol [extracellular space] <=> H+ [cytosol] + 2 Hydroxymethyl phenol [cytosol]. 2  hydroxymethyl phenol transport inout via proton symport, no gene assigned.
- H+ [extracellular space] + 2-Phosphoglycolate [extracellular space] <=> 2-Phosphoglycolate [cytosol] + H+ [cytosol]. 2 Phosphoglycolate transport inout via proton symport, no gene assigned.
- ATP [cytosol] + H2O [cytosol] + R Acetoin [extracellular space] => ADP [cytosol] + H+ [cytosol] + Phosphate [cytosol] + R Acetoin [cytosol]. Acetoin transport via ABC system, no gene assigned.
- Acetyl-cystine-bimane [cytosol] <=> Acetyl-cystine-bimane [extracellular space]. ACYSBMNt, no gene assigned.
- Adenosine [extracellular space] + H+ [extracellular space] => Adenosine [cytosol] + H+ [cytosol]. Adenosine transport in via proton symport, encoded by WP_006602911.1.
- ATP [cytosol] + H2O [cytosol] + L-Arabinose [extracellular space] => ADP [cytosol] + L-Arabinose [cytosol] + H+ [cytosol] + Phosphate [cytosol]. L-arabinose transport via ABC system (EC 3.6.3.17), encoded by WP_006606979.1 or (WP_006605986.1 and WP_006605988.1 and WP_051007021.1).
- L-Arabinose [extracellular space] + H+ [extracellular space] <=> L-Arabinose [cytosol] + H+ [cytosol]. L-arabinose transport via proton symport, encoded by WP_006607706.1.
- Phosphoenolpyruvate [cytosol] + Arbutin [extracellular space] => Arbutin 6-phosphate [cytosol] + Pyruvate [cytosol]. Arbutin transport via PEPPyr PTS, no gene assigned.
- L-Asparagine [extracellular space] + H+ [extracellular space] <=> L-Asparagine [cytosol] + H+ [cytosol]. L asparagine reversible transport via proton symport, encoded by WP_040899719.1 or WP_086013556.1.
- Beta-Alanine [extracellular space] + H+ [extracellular space] => Beta-Alanine [cytosol] + H+ [cytosol]. Beta Alanine transport in via proton symport, encoded by WP_006605616.1.
- Bimane [cytosol] <=> Bimane [extracellular space]. BMNt, no gene assigned.
- ATP [cytosol] + H2O [cytosol] + Butanesulfonate [extracellular space] => ADP [cytosol] + H+ [cytosol] + Phosphate [cytosol] + Butanesulfonate [cytosol]. Butanesulfonate transport via ABC system, no gene assigned.
- Cadmium [cytosol] + H+ [extracellular space] + Potassium [extracellular space] => H+ [cytosol] + Potassium [cytosol] + Cadmium [extracellular space]. Cadminum transport out via antiport, encoded by WP_006604529.1.
- Phosphoenolpyruvate [cytosol] + Cellobiose [extracellular space] => Pyruvate [periplasm] + 6pgg c [cytosol]. Cellobiose transport via PEP:Pyr PTS, no gene assigned.
- ATP [cytosol] + H2O [cytosol] + Choline [extracellular space] => ADP [cytosol] + Choline [cytosol] + H+ [cytosol] + Phosphate [cytosol]. Choline transport via ABC system, encoded by WP_006604521.1 and WP_006605185.1 and WP_006605186.1 and WP_006605188.1.
- Citrate [extracellular space] + H+ [extracellular space] + Mn2+ [extracellular space] => Citrate [cytosol] + H+ [cytosol] + Mn2+ [cytosol]. Citrate transport in via Mn complex, no gene assigned.
- Citrate [extracellular space] + H+ [extracellular space] + Nickel [extracellular space] => Citrate [cytosol] + H+ [cytosol] + Nickel [cytosol]. Citrate transport in via Ni complex, no gene assigned.
- Calcium [extracellular space] + Citrate [extracellular space] + H+ [extracellular space] => Calcium [cytosol] + Citrate [cytosol] + H+ [cytosol]. Citrate transport in via Ca complex, encoded by WP_006607702.1.
- Co2+ [cytosol] <=> Co2+ [extracellular space]. Cobalt (Co+2) transport via diffusion (extracellular to cytoplasm), encoded by WP_006603180.1.
- ATP [cytosol] + H2O [cytosol] + L-Carnitine [extracellular space] => ADP [cytosol] + L-Carnitine [cytosol] + H+ [cytosol] + Phosphate [cytosol]. L-carnitine transport via ABC system, encoded by WP_006604521.1 and WP_006605185.1 and WP_006605186.1 and WP_006605188.1.
- Cytosine [extracellular space] + H+ [extracellular space] => Cytosine [cytosol] + H+ [cytosol]. Cytosine transport in via proton symport, encoded by WP_006602911.1.
- ATP [cytosol] + H2O [cytosol] + Crotonobetaine [extracellular space] => ADP [cytosol] + Crotonobetaine [cytosol] + H+ [cytosol] + Phosphate [cytosol]. Crotonobetaine transport in via ABC system, no gene assigned.
- H+ [extracellular space] + Diacetyl [cytosol] => H+ [cytosol] + Diacetyl [extracellular space]. Diacetyl transport out via proton antiport, no gene assigned.
- D-Alanine [extracellular space] + H+ [extracellular space] <=> D-Alanine [cytosol] + H+ [cytosol]. D-alanine transport via proton symport, encoded by WP_006605351.1.
- Dihydroxyacetone [extracellular space] <=> Dihydroxyacetone [cytosol]. Dihydroxyacetone transport via facilitated diffusion, no gene assigned.
- H+ [extracellular space] + D-Serine [extracellular space] <=> H+ [cytosol] + D-Serine [cytosol]. D-serine transport via proton symport, encoded by WP_006605351.1.
- ATP [cytosol] + H2O [cytosol] + Ethanesulfonate [extracellular space] => ADP [cytosol] + H+ [cytosol] + Phosphate [cytosol] + Ethanesulfonate [cytosol]. Ethanesulfonate transport via ABC system, no gene assigned.
- ATP [cytosol] + H2O [cytosol] + Fe2+ [extracellular space] => ADP [cytosol] + Fe2+ [cytosol] + H+ [cytosol] + Phosphate [cytosol]. Iron (II) transport via ABC system, encoded by WP_006605650.1 or WP_006606566.1.
- ATP [cytosol] + H2O [cytosol] + Fe3+ [extracellular space] => ADP [cytosol] + Fe3+ [cytosol] + H+ [cytosol] + Phosphate [cytosol]. Iron (III) transport via ABC system (EC 3.6.3.30), encoded by WP_006606566.1.
- Phosphoenolpyruvate [cytosol] + D-Fructose [extracellular space] => D-Fructose 1-phosphate [cytosol] + Pyruvate [cytosol]. D-fructose transport via PEP:Pyr PTS, encoded by WP_006605047.1 or (WP_006605047.1 and WP_006607144.1).
- D-Fructose [periplasm] + H+ [periplasm] => D-Fructose [cytosol] + H+ [cytosol]. D-fructose transport in via proton symport (periplasm), encoded by WP_006602855.1.
- Fumarate [extracellular space] + H+ [extracellular space] <=> Fumarate [cytosol] + H+ [cytosol]. Fumarate reversible transport via symport, encoded by WP_006603023.1.
- D-Galactonate [extracellular space] + H+ [extracellular space] <=> D-Galactonate [cytosol] + H+ [cytosol]. D-galactonate transport via proton symport, reversible, encoded by WP_006604500.1.
- D-Galactose [extracellular space] + H+ [extracellular space] => D-Galactose [cytosol] + H+ [cytosol]. D galactose transport in via proton symport, encoded by WP_006602052.1 or WP_006607706.1 or WP_040901254.1.
- Phosphoenolpyruvate [cytosol] + Galactitol [extracellular space] => Galactitol 1-phosphate [cytosol] + Pyruvate [cytosol]. Galactitol transport via PEP:Pyr PTS, no gene assigned.
- D-Galacturonate [extracellular space] + H+ [extracellular space] <=> D-Galacturonate [cytosol] + H+ [cytosol]. D-galacturonate transport via proton symport, reversible, encoded by WP_006601816.1.
- H+ [extracellular space] + D Gluconate [extracellular space] => H+ [cytosol] + D Gluconate [cytosol]. D gluconate transport via proton symport, encoded by WP_006603432.1.
- D-Gluconate [extracellular space] + H+ [extracellular space] <=> D-Gluconate [cytosol] + H+ [cytosol]. D-gluconate transport via proton symport, reversible, encoded by WP_006603432.1.
- Phosphoenolpyruvate [cytosol] + D-Glucose [extracellular space] => D-Glucose 6-phosphate [cytosol] + Pyruvate [cytosol]. D-glucose transport via PEP:Pyr PTS, encoded by WP_006607143.1 or (WP_006605358.1 and WP_006607143.1).
- D-Glucuronate [extracellular space] + H+ [extracellular space] <=> D-Glucuronate [cytosol] + H+ [cytosol]. D-glucuronate transport via proton symport, reversible, encoded by WP_006601816.1.
- ATP [cytosol] + H2O [cytosol] + L-Glutamine [extracellular space] => ADP [cytosol] + L-Glutamine [cytosol] + H+ [cytosol] + Phosphate [cytosol]. L-glutamine transport via ABC system (EC 3.6.3.21), encoded by (WP_006602203.1 and WP_006605412.1 and WP_040898359.1) or (WP_006602200.1 and WP_006602201.1 and WP_006602706.1 and WP_006605588.1).
- ATP [cytosol] + H2O [cytosol] + L-Glutamate [extracellular space] => ADP [cytosol] + L-Glutamate [cytosol] + H+ [cytosol] + Phosphate [cytosol]. L-glutamate transport via ABC system (EC 3.6.3.21), encoded by WP_006601896.1 and WP_006605411.1.
- L-Glutamate [extracellular space] + H+ [extracellular space] <=> L-Glutamate [cytosol] + H+ [cytosol]. L glutamate transport via proton symport  reversible, encoded by WP_006604795.1.
- ATP [cytosol] + H2O [cytosol] + Beta-1,3/1,4-glucan (Barley, n=6, Glc beta1->3,4 Glc) [extracellular space] => ADP [cytosol] + H+ [cytosol] + Phosphate [cytosol] + Beta-1,3/1,4-glucan (Barley, n=6, Glc beta1->3,4 Glc) [cytosol]. Glucan transport via ATP transporter, no gene assigned.
- ATP [cytosol] + H2O [cytosol] + Beta-1,3/1,4-glucan (Barley, n=4, Glc beta1->3,4 Glc) [extracellular space] => ADP [cytosol] + H+ [cytosol] + Phosphate [cytosol] + Beta-1,3/1,4-glucan (Barley, n=4, Glc beta1->3,4 Glc) [cytosol]. Glucan transport via ATP transporter, no gene assigned.
- ATP [cytosol] + H2O [cytosol] + Glycine betaine [extracellular space] => ADP [cytosol] + Glycine betaine [cytosol] + H+ [cytosol] + Phosphate [cytosol]. Glycine betaine transport via ABC system, encoded by (WP_006603705.1 and WP_006607597.1 and WP_006607598.1) or (WP_006604521.1 and WP_006605185.1 and WP_006605186.1 and WP_006605188.1).
- Glycine betaine [extracellular space] + H+ [extracellular space] <=> Glycine betaine [cytosol] + H+ [cytosol]. Glycine betaine transport via proton symport, reversible, no gene assigned.
- Glycogen [extracellular space] => Glycogen [cytosol]. Glycogen transport in, no gene assigned.
- Glycerol [extracellular space] => Glycerol [cytosol]. Glycerol transport via uniport (facilitated diffusion), encoded by WP_006607153.1.
- ATP [cytosol] + H2O [cytosol] + Hexanesulfonate [extracellular space] => ADP [cytosol] + H+ [cytosol] + Phosphate [cytosol] + Hexanesulfonate [cytosol]. Hexanesulfonate transport via ABC system, no gene assigned.
- H+ [extracellular space] + L-Histidine [extracellular space] <=> H+ [cytosol] + L-Histidine [cytosol]. L histidine reversible transport via proton symport, encoded by WP_006607090.1.
- H+ [extracellular space] + Hydroquinone [extracellular space] <=> H+ [cytosol] + Hydroquinone [cytosol]. Hydroquinone transport inout via proton symport, no gene assigned.
- H+ [extracellular space] + Inosine [extracellular space] => H+ [cytosol] + Inosine [cytosol]. Inosine transport in via proton symport, encoded by WP_006602911.1.
- H+ [extracellular space] + Myo-Inositol [extracellular space] <=> H+ [cytosol] + Myo-Inositol [cytosol]. Inositol transport in via proton symport, encoded by WP_006605491.1.
- ATP [cytosol] + H2O [cytosol] + Isethionate [extracellular space] => ADP [cytosol] + H+ [cytosol] + Phosphate [cytosol] + Isethionate [cytosol]. Isethionate transport via ABC system, no gene assigned.
- ATP [cytosol] + H2O [cytosol] + Potassium [extracellular space] => ADP [cytosol] + H+ [cytosol] + Potassium [cytosol] + Phosphate [cytosol]. Potassium ABC transporter (EC 3.6.3.12), encoded by WP_040898156.1 and WP_040898158.1 and WP_051006953.1.
- L-Lactate [cytosol] + H+ [extracellular space] => H+ [cytosol] + L-Lactate [extracellular space]. L LACt3, encoded by WP_006603452.1.
- ATP [cytosol] + H2O [cytosol] + Laminaribiose [extracellular space] => ADP [cytosol] + H+ [cytosol] + Phosphate [cytosol] + Laminaribiose [cytosol]. Laminoribiose transport via ABC-transporter, no gene assigned.
- L-Lysine [cytosol] + H+ [extracellular space] => H+ [cytosol] + L-Lysine [extracellular space]. L lysine transport out via proton antiport reversible, encoded by WP_040897935.1.
- H+ [extracellular space] + L-Malate [extracellular space] <=> H+ [cytosol] + L-Malate [cytosol]. L malate reversible transport via proton symport, encoded by WP_006603023.1.
- ATP [cytosol] + H2O [cytosol] + Maltoheptaose [extracellular space] => ADP [cytosol] + H+ [cytosol] + Maltoheptaose [cytosol] + Phosphate [cytosol]. MALTHPabc, no gene assigned.
- H+ [extracellular space] + D-Mannose 1-phosphate [extracellular space] <=> H+ [cytosol] + D-Mannose 1-phosphate [cytosol]. MAN1P transport inout via proton symport, no gene assigned.
- Phosphoenolpyruvate [cytosol] + D-Mannose [extracellular space] => D-Mannose 6-phosphate [cytosol] + Pyruvate [cytosol]. D-mannose transport via PEP:Pyr PTS, encoded by WP_078568826.1.
- ATP [cytosol] + H2O [cytosol] + L-Methionine [extracellular space] => ADP [cytosol] + H+ [cytosol] + L-Methionine [cytosol] + Phosphate [cytosol]. L-methionine transport via ABC system, encoded by WP_006605294.1 and WP_006607525.1 and WP_006607526.1.
- Magnesium [extracellular space] => Magnesium [cytosol]. Magnesium transport in/out via permease (no H+), encoded by WP_006603180.1 or WP_006603278.1.
- Sodium [cytosol] + 2 H+ [extracellular space] => 2 H+ [cytosol] + Sodium [extracellular space]. Sodium proton antiporter (H:NA is 2), encoded by WP_040898765.1.
- H+ [extracellular space] + Nitrite [extracellular space] <=> H+ [cytosol] + Nitrite [cytosol]. Nitrite transport in via proton symport, reversible, no gene assigned.
- H+ [extracellular space] + Nitrate [extracellular space] => H+ [cytosol] + Nitrate [cytosol]. Nitrate transport in via proton symport, no gene assigned.
- Phthiocerol dimycocerosate A (Mtb) [cytosol] => Phthiocerol dimycocerosate A (Mtb) [extracellular space]. Pdima translocase, no gene assigned.
- ATP [cytosol] + H2O [cytosol] + Phosphate [extracellular space] => ADP [cytosol] + H+ [cytosol] + 2 Phosphate [cytosol]. Phosphate transport via ABC system (EC 3.6.3.27), encoded by WP_006603961.1.
- ATP [cytosol] + H2O [cytosol] + L-Proline [extracellular space] => ADP [cytosol] + H+ [cytosol] + Phosphate [cytosol] + L-Proline [cytosol]. L-proline transport via ABC system, encoded by WP_006604521.1 and WP_006605185.1 and WP_006605186.1 and WP_006605188.1.
- ATP [cytosol] + H2O [cytosol] + Putrescine [extracellular space] => ADP [cytosol] + H+ [cytosol] + Phosphate [cytosol] + Putrescine [cytosol]. Putrescine transport via ABC system (EC 3.6.3.31), encoded by WP_006607148.1 and WP_006607149.1 and WP_006607151.1 and WP_051007088.1.
- Putrescine [cytosol] + Agmatine [periplasm] <=> Agmatine [cytosol] + Putrescine [periplasm]. Agmatine/putrescine antiporter (periplasm), no gene assigned.
- H+ [extracellular space] + L-Serine [extracellular space] <=> H+ [cytosol] + L-Serine [cytosol]. L serine reversible transport via proton symport, encoded by WP_006605351.1.
- H+ [extracellular space] + Shikimate [extracellular space] <=> H+ [cytosol] + Shikimate [cytosol]. SKMt2, encoded by WP_040901297.1.
- ATP [cytosol] + H2O [cytosol] + Spermidine [extracellular space] => ADP [cytosol] + H+ [cytosol] + Phosphate [cytosol] + Spermidine [cytosol]. Spermidine transport via ABC system (EC 3.6.3.31), encoded by WP_006607148.1 and WP_006607149.1 and WP_006607151.1 and WP_051007088.1.
- ATP [cytosol] + H2O [cytosol] + Sulfoacetate [extracellular space] => ADP [cytosol] + H+ [cytosol] + Phosphate [cytosol] + Sulfoacetate [cytosol]. Sulfoacetate transport via ABC system, no gene assigned.
- ATP [cytosol] + H2O [cytosol] + Taurine [extracellular space] => ADP [cytosol] + H+ [cytosol] + Phosphate [cytosol] + Taurine [cytosol]. Taurine transport via ABC system (EC 3.6.3.36), encoded by WP_006607956.1 and WP_006607957.1 and WP_051007124.1.
- H+ [extracellular space] + L-Threonine [extracellular space] <=> H+ [cytosol] + L-Threonine [cytosol]. L threonine reversible transport via proton symport, encoded by WP_006604056.1.
- H+ [extracellular space] + Uracil [extracellular space] => H+ [cytosol] + Uracil [cytosol]. Uracil transport in via proton symport, encoded by WP_006602174.1 or WP_006607427.1.
- H+ [extracellular space] + Urate [extracellular space] <=> H+ [cytosol] + Urate [cytosol]. Urate permease, encoded by WP_006602302.1.
- H+ [extracellular space] + Xanthine [extracellular space] => H+ [cytosol] + Xanthine [cytosol]. Xanthine transport in via proton symport, encoded by WP_006602302.1.
- ATP [cytosol] + H2O [cytosol] + Xylotriose [extracellular space] => ADP [cytosol] + H+ [cytosol] + Phosphate [cytosol] + Xylotriose [cytosol]. Xylotriose ABC transport, no gene assigned.
- ATP [cytosol] + H2O [cytosol] + D-Xylose [extracellular space] => ADP [cytosol] + H+ [cytosol] + Phosphate [cytosol] + D-Xylose [cytosol]. D-xylose transport via ABC system, encoded by (WP_006602225.1 and WP_006607640.1 and WP_063827989.1) or (WP_006602463.1 and WP_006606687.1 and WP_078568593.1).
- ATP [cytosol] + H2O [cytosol] + Xylobiose [extracellular space] => ADP [cytosol] + H+ [cytosol] + Phosphate [cytosol] + Xylobiose [cytosol]. Xylobiose ABC transport, no gene assigned.
- H+ [extracellular space] + D-Xylose [extracellular space] => H+ [cytosol] + D-Xylose [cytosol]. D-xylose transport in via proton symport, encoded by WP_006607706.1.
- ATP [cytosol] + H2O [cytosol] + Cu2+ [extracellular space] => ADP [cytosol] + Cu2+ [cytosol] + H+ [cytosol] + Phosphate [cytosol]. Copper transport via ABC system (EC 3.6.3.4), encoded by WP_006603181.1.
- ATP [cytosol] + Cu2+ [cytosol] + H2O [cytosol] => ADP [cytosol] + H+ [cytosol] + Phosphate [cytosol] + Cu2+ [extracellular space]. Copper export via ATPase (EC 3.6.3.4), encoded by WP_006603181.1 or WP_051006880.1.
- Zinc [cytosol] + H+ [extracellular space] + Potassium [extracellular space] => H+ [cytosol] + Potassium [cytosol] + Zinc [extracellular space]. Zinc transport out via antiport, encoded by WP_006604529.1.
- ATP [cytosol] + H2O [cytosol] + Zinc [extracellular space] => ADP [cytosol] + H+ [cytosol] + Phosphate [cytosol] + Zinc [cytosol]. Zinc transport via ABC system (EC 3.6.3.5), encoded by WP_006605576.1 and WP_006605726.1 and WP_006605728.1.

Genes: WP_006602911.1, WP_006606979.1, WP_006605986.1, WP_006605988.1, WP_051007021.1, WP_006607706.1, WP_040899719.1, WP_086013556.1, WP_006605616.1, WP_006604529.1, WP_006604521.1, WP_006605185.1, WP_006605186.1, WP_006605188.1, WP_006607702.1, WP_006603180.1, WP_006603181.1, WP_051006880.1, WP_006605351.1, WP_006605650.1, WP_006606566.1, WP_006605047.1, WP_006607144.1, WP_006602855.1, WP_006603023.1, WP_006604500.1, WP_006602052.1, WP_040901254.1, WP_006601816.1, WP_006603432.1, WP_006607143.1, WP_006605358.1, WP_006602203.1, WP_006605412.1, WP_040898359.1, WP_006602200.1, WP_006602201.1, WP_006602706.1, WP_006605588.1, WP_006601896.1, WP_006605411.1, WP_006604795.1, WP_006603705.1, WP_006607597.1, WP_006607598.1, WP_006607153.1, WP_006607090.1, WP_006605491.1, WP_040898156.1, WP_040898158.1, WP_051006953.1, WP_006603452.1, WP_040897935.1, WP_078568826.1, WP_006605294.1, WP_006607525.1, WP_006607526.1, WP_006603278.1, WP_040898765.1, WP_006603961.1, WP_006607148.1, WP_006607149.1, WP_006607151.1, WP_051007088.1, WP_040901297.1, WP_006607956.1, WP_006607957.1, WP_051007124.1, WP_006604056.1, WP_006602174.1, WP_006607427.1, WP_006602302.1, WP_006602225.1, WP_006607640.1, WP_063827989.1, WP_006602463.1, WP_006606687.1, WP_078568593.1, WP_006605576.1, WP_006605726.1, WP_006605728.1